Peptidoglycan recycling in Nitrobacter vulgaris

Class: Cell wall biogenesis. Proteins placed by automatic annotation (unreviewed entries).

Member: anhydro-N-acetylmuramic acid kinase (EC 2.7.1.170). Genes: anmK (B2M20_09530, A0A1V4HYD0)
  1,6-anhydro-N-acetyl-beta-muramate + ATP + H2O = N-acetyl-D-muramate 6-phosphate + ADP + H(+) [RHEA:24952]
